Path2Models BMID000000141152: Terpenoid backbone biosynthesis
Organism: Shewanella sp. (strain ANA-3)
16 reactions and 22 genes.
The model assigns no subsystems; reactions are grouped by the KEGG pathway of their KEGG reaction, so a group may be only a fragment of its pathway. Arrows are two-way because the pipeline did not curate directions.

1. Acetyl-CoA:acetyl-CoA C-acetyltransferase, EC 2.3.1.16, 2.3.1.9
   CoA + acetoacetyl-CoA(4-) <-> 2 acetyl-CoA(4-)  (intracellular)
   Genes: Shewana3_2771

2. 1-Deoxy-D-xylulose-5-phosphate pyruvate-lyase (carboxylating), EC 2.2.1.7
   H(+) + pyruvate + D-glyceraldehyde 3-phosphate <-> CO(2) + 1-deoxy-D-xylulose 5-phosphate(2-)  (intracellular)
   Genes: Shewana3_2901 or MetaCyc_GJ9K_3007_MONOMER

3. 1-Deoxy-D-xylulose-5-phosphate isomeroreductase, EC 1.1.1.267
   H(+) + NADPH + 1-deoxy-D-xylulose 5-phosphate(2-) <-> 2-C-methyl-D-erythritol 4-phosphate(2-) + NADP(+)  (intracellular)
   Genes: Shewana3_2809 or MetaCyc_GJ9K_2914_MONOMER

4. CTP: 2-C-Methyl-D-erythritol 4-phosphate cytidylyltransferase, EC 2.7.7.60
   H(+) + diphosphate(3-) + 4-CDP-2-C-methyl-D-erythritol(2-) <-> H(+) + 2-C-methyl-D-erythritol 4-phosphate(2-) + CTP(3-)  (intracellular)
   Genes: Shewana3_1118 or MetaCyc_GJ9K_1154_MONOMER

5. dimethyallyl diphosphate:NADP+ oxidoreductase, EC 1.17.1.2
   Dimethylallyl diphosphate + H2O + NADP(+) <-> H(+) + NADPH + 1-hydroxy-2-methyl-2-(E)-butenyl 4-diphosphate  (intracellular)
   Genes: Shewana3_3133 or MetaCyc_GJ9K_1073_MONOMER or MetaCyc_GJ9K_3241_MONOMER

6. (E)-4-hydroxy-3-methylbut-2-en-1-yl-diphosphate:oxidized ferredoxin oxidoreductase (hydrating), EC 1.17.7.1
   H(+) + 2-C-methyl-D-erythritol 2,4-cyclic diphosphate(2-) + 2 reduced ferredoxin <-> 2 oxidized ferredoxin + H2O + 1-hydroxy-2-methyl-2-(E)-butenyl 4-diphosphate  (intracellular)
   Genes: Shewana3_1229 or MetaCyc_GJ9K_1277_MONOMER

7. R08210, EC 1.17.1.2
   Dimethylallyl diphosphate + H2O + NAD(+) <-> H(+) + NADH(2-) + 1-hydroxy-2-methyl-2-(E)-butenyl 4-diphosphate  (intracellular)
   Genes: Shewana3_3133

8. isopentenyl-diphosphate:NAD(P)+ oxidoreductase, EC 1.17.1.2
   H2O + NADP(+) + Isopentenyl diphosphate <-> H(+) + NADPH + 1-hydroxy-2-methyl-2-(E)-butenyl 4-diphosphate  (intracellular)
   Genes: Shewana3_3133 or MetaCyc_GJ9K_1073_MONOMER or MetaCyc_GJ9K_3241_MONOMER

9. isopentenyl-diphosphate:NAD+ oxidoreductase, EC 1.17.1.2
   H2O + NAD(+) + Isopentenyl diphosphate <-> H(+) + NADH(2-) + 1-hydroxy-2-methyl-2-(E)-butenyl 4-diphosphate  (intracellular)
   Genes: Shewana3_3133

10. ATP:4-(Cytidine 5'-diphospho)-2-C-methyl-D-erythritol 2-phosphotransferase, EC 2.7.1.148
   H(+) + 4-CDP-2-C-methyl-D-erythritol 2-phosphate + ADP <-> 4-CDP-2-C-methyl-D-erythritol(2-) + ATP  (intracellular)
   Genes: Shewana3_0766 or MetaCyc_GJ9K_792_MONOMER

11. 2-Phospho-4-(cytidine 5'-diphospho)-2-C-methyl-D-erythritol CMP-lyase (cyclizing), EC 4.6.1.12
   4-CDP-2-C-methyl-D-erythritol 2-phosphate <-> 2-C-methyl-D-erythritol 2,4-cyclic diphosphate(2-) + CMP  (intracellular)
   Genes: Shewana3_1119 or MetaCyc_GJ9K_1155_MONOMER

12. Isopentenyl-diphosphate delta3-delta2-isomerase, EC 5.3.3.2
   Dimethylallyl diphosphate <-> Isopentenyl diphosphate  (intracellular)

13. GPPSYN-RXN, EC 2.5.1.1, 2.5.1.10, 2.5.1.29
   Dimethylallyl diphosphate + Isopentenyl diphosphate <-> Geranyl diphosphate + diphosphate(3-)  (intracellular)
   Genes: Shewana3_2900

14. Geranyl-diphosphate:isopentenyl-diphosphate geranyltrans-transferase, EC 2.5.1.1, 2.5.1.10, 2.5.1.29
   Geranyl diphosphate + Isopentenyl diphosphate <-> diphosphate(3-) + Farnesyl diphosphate  (intracellular)
   Genes: Shewana3_2900 or MetaCyc_GJ9K_3006_MONOMER

15. (2E,6E)-farnesyl-diphosphate:isopentenyl-diphosphate cistransferase (adding 8 isopentenyl units), EC 2.5.1.31
   Farnesyl diphosphate + 8 Isopentenyl diphosphate <-> 8 diphosphate(3-) + Undecaprenyl diphosphate  (intracellular)
   Genes: Shewana3_2811 or MetaCyc_GJ9K_2818_MONOMER or MetaCyc_GJ9K_2916_MONOMER

16. (2E,6E)-farnesyl-diphosphate:isopentenyl-diphosphate farnesyltranstransferase (adding 5 isopentenyl units), EC 2.5.1.90
   Farnesyl diphosphate + 5 Isopentenyl diphosphate <-> 5 diphosphate(3-) + all-trans-Octaprenyl diphosphate  (intracellular)
   Genes: Shewana3_3220

Genes: Shewana3_2771, Shewana3_2901, MetaCyc_GJ9K_3007_MONOMER, Shewana3_2809, MetaCyc_GJ9K_2914_MONOMER, Shewana3_1118, MetaCyc_GJ9K_1154_MONOMER, Shewana3_0766, MetaCyc_GJ9K_792_MONOMER, Shewana3_1119, MetaCyc_GJ9K_1155_MONOMER, Shewana3_1229, MetaCyc_GJ9K_1277_MONOMER, Shewana3_3133, MetaCyc_GJ9K_1073_MONOMER, MetaCyc_GJ9K_3241_MONOMER, Shewana3_2900, MetaCyc_GJ9K_3006_MONOMER, Shewana3_2811, MetaCyc_GJ9K_2818_MONOMER, MetaCyc_GJ9K_2916_MONOMER, Shewana3_3220